GMP biosynthesis in Legionella drozanskii LLAP-1

Class: Purine metabolism. Proteins placed by automatic annotation (unreviewed entries).

Sub-pathway: GMP from XMP (L-Gln route)
Step 1 of 1: GMP synthase (glutamine-hydrolyzing) (EC 6.3.5.2). Genes: guaA (Ldro_0440, A0A0W0TCC1)
  XMP + L-glutamine + ATP + H2O = GMP + L-glutamate + AMP + diphosphate + 2 H(+) [RHEA:11680]
